L-methionine biosynthesis via salvage pathway in Lachnellula hyalina

Class: Amino-acid biosynthesis. Proteins placed by automatic annotation (unreviewed entries).

Sub-pathway: S-methyl-5-thio-alpha-D-ribose 1-phosphate from S-methyl-5'-thioadenosine (phosphorylase route)
Step 1 of 1: S-methyl-5'-thioadenosine phosphorylase (EC 2.4.2.28). Genes: LHYA1_G006122 (A0A8H8R051)
  S-methyl-5'-thioadenosine + phosphate = 5-(methylsulfanyl)-alpha-D-ribose 1-phosphate + adenine [RHEA:11852]

Sub-pathway: L-methionine from S-methyl-5-thio-alpha-D-ribose 1-phosphate
Step 2 of 6: methylthioribulose 1-phosphate dehydratase (EC 4.2.1.109). Genes: mde1 (LHYA1_G000436, A0A8H8R8L4)
  5-(methylsulfanyl)-D-ribulose 1-phosphate = 5-methylsulfanyl-2,3-dioxopentyl phosphate + H2O [RHEA:15549]
Step 5 of 6: acireductone dioxygenase (Ni(2+)-requiring) (EC 1.13.11.53); acireductone dioxygenase (Fe(2+)-requiring) (EC 1.13.11.54). Genes: adi1 (LHYA1_G003737, A0A8H8TZ15)
  1,2-dihydroxy-5-(methylsulfanyl)pent-1-en-3-one + O2 = 3-(methylsulfanyl)propanoate + CO + formate + 2 H(+) [RHEA:14161]
  1,2-dihydroxy-5-(methylsulfanyl)pent-1-en-3-one + O2 = 4-methylsulfanyl-2-oxobutanoate + formate + 2 H(+) [RHEA:24504]
